Isopentenyl diphosphate biosynthesis via DXP pathway in Pseudidiomarina taiwanensis

Class: Isoprenoid biosynthesis. Proteins placed by automatic annotation (unreviewed entries).

Sub-pathway: isopentenyl diphosphate from 1-deoxy-D-xylulose 5-phosphate
Step 1 of 6: 1-deoxy-D-xylulose-5-phosphate reductoisomerase (EC 1.1.1.267). Genes: dxr (CWI83_02985, A0A432ZP53)
  2-C-methyl-D-erythritol 4-phosphate + NADP(+) = 1-deoxy-D-xylulose 5-phosphate + NADPH + H(+) [RHEA:13717]
Step 2 of 6: 2-C-methyl-D-erythritol 4-phosphate cytidylyltransferase (EC 2.7.7.60). Genes: ispD (CWI83_02790, A0A432ZNL4)
  2-C-methyl-D-erythritol 4-phosphate + CTP + H(+) = 4-CDP-2-C-methyl-D-erythritol + diphosphate [RHEA:13429]
Step 3 of 6: 4-(cytidine 5'-diphospho)-2-C-methyl-D-erythritol kinase (EC 2.7.1.148). Genes: ispE (CWI83_03760, A0A432ZP36)
  4-CDP-2-C-methyl-D-erythritol + ATP = 4-CDP-2-C-methyl-D-erythritol 2-phosphate + ADP + H(+) [RHEA:18437]
Step 4 of 6: 2-C-methyl-D-erythritol 2,4-cyclodiphosphate synthase (EC 4.6.1.12). Genes: ispF (CWI83_02785, A0A432ZNL3)
  4-CDP-2-C-methyl-D-erythritol 2-phosphate = 2-C-methyl-D-erythritol 2,4-cyclic diphosphate + CMP [RHEA:23864]
Step 5 of 6: (E)-4-hydroxy-3-methylbut-2-enyl-diphosphate synthase (flavodoxin) (EC 1.17.7.3). Genes: ispG (CWI83_05295, A0A432ZKK6)
  (2E)-4-hydroxy-3-methylbut-2-enyl diphosphate + oxidized [flavodoxin] + H2O + 2 H(+) = 2-C-methyl-D-erythritol 2,4-cyclic diphosphate + reduced [flavodoxin] [RHEA:43604]
Step 6 of 6: 4-hydroxy-3-methylbut-2-enyl diphosphate reductase (EC 1.17.7.4). Genes: ispH (CWI83_04790, A0A432ZKJ0)
  isopentenyl diphosphate + 2 oxidized [2Fe-2S]-[ferredoxin] + H2O = (2E)-4-hydroxy-3-methylbut-2-enyl diphosphate + 2 reduced [2Fe-2S]-[ferredoxin] + 2 H(+) [RHEA:24488]
  dimethylallyl diphosphate + 2 oxidized [2Fe-2S]-[ferredoxin] + H2O = (2E)-4-hydroxy-3-methylbut-2-enyl diphosphate + 2 reduced [2Fe-2S]-[ferredoxin] + 2 H(+) [RHEA:24825]
